L-threonine degradation via oxydo-reductase pathway in Paracoccus suum

Class: Amino-acid degradation. Proteins placed by automatic annotation (unreviewed entries).

Sub-pathway: glycine from L-threonine
Step 1 of 2: L-threonine 3-dehydrogenase (EC 1.1.1.103). Genes: tdh (DRW48_04200, A0A344PNV4)
  L-threonine + NAD(+) = (2S)-2-amino-3-oxobutanoate + NADH + H(+) [RHEA:13161]
Step 2 of 2: glycine C-acetyltransferase (EC 2.3.1.29). Genes: kbl (DRW48_04205, A0A344PHZ6)
  glycine + acetyl-CoA = (2S)-2-amino-3-oxobutanoate + CoA [RHEA:20736]
